A KEGG organism pathway
Organism: Leminorella richardii (Prokaryotes > Bacteria > Enterobacteria > Leminorella)
Projected from a reference pathway through KEGG orthologs, so not all of it need apply to this organism.

## Reactions
L-Leucine <=> 4-Methyl-2-oxopentanoate. L-Leucine + 2-Oxoglutarate <=> 4-Methyl-2-oxopentanoate + L-Glutamate (R01090, EC 2.6.1.42). Catalysed by branched-chain amino acid aminotransferase: ilvE (NCTC12151_03607).
Enzyme N6-(dihydrolipoyl)lysine => Enzyme N6-(lipoyl)lysine. Enzyme N6-(dihydrolipoyl)lysine + NAD+ <=> Enzyme N6-(lipoyl)lysine + NADH + H+ (R07618, EC 1.8.1.4). Catalysed by dihydrolipoyl dehydrogenase: lpdA (NCTC12151_02586), pdhD (NCTC12151_03373).
(S)-3-Hydroxy-3-methylglutaryl-CoA => Acetoacetate. (S)-3-Hydroxy-3-methylglutaryl-CoA <=> Acetyl-CoA + Acetoacetate (R01360, EC 4.1.3.4). Catalysed by hydroxymethylglutaryl-CoA lyase: yngG (NCTC12151_03469).
Acetyl-CoA <=> Acetoacetyl-CoA. 2 Acetyl-CoA <=> CoA + Acetoacetyl-CoA (R00238, EC 2.3.1.9). Catalysed by acetyl-CoA C-acetyltransferase: thlA_1 (NCTC12151_00384), thlA_2 (NCTC12151_00504), thlA_3 (NCTC12151_00583), thlA_4 (NCTC12151_03159).
L-Valine <=> 3-Methyl-2-oxobutanoic acid. L-Valine + 2-Oxoglutarate <=> 3-Methyl-2-oxobutanoic acid + L-Glutamate (R01214, EC 2.6.1.42). Catalysed by branched-chain amino acid aminotransferase: ilvE.
L-Isoleucine <=> (S)-3-Methyl-2-oxopentanoic acid. L-Isoleucine + 2-Oxoglutarate <=> (S)-3-Methyl-2-oxopentanoic acid + L-Glutamate (R02199, EC 2.6.1.42). Catalysed by branched-chain amino acid aminotransferase: ilvE.

The pathway described above: Valine, leucine and isoleucine degradation - Leminorella richardii
KEGG pathway lri00280
Class: Metabolism > Amino acid metabolism
